Histidine metabolism - Serratia fonticola GS2
KEGG pathway sfg00340
Organism: Serratia fonticola GS2 (Prokaryotes > Bacteria > Enterobacteria > Serratia)
Genes are placed on KEGG's reference pathway by orthology. The organism may not use every step.
Class: Metabolism > Amino acid metabolism

## Histidine biosynthesis, PRPP => histidine (module M00026, complete in this genome)
1) 5-Phospho-alpha-D-ribose 1-diphosphate <=> 1-(5-Phospho-D-ribosyl)-ATP. 1-(5-Phospho-D-ribosyl)-ATP + Diphosphate <=> ATP + 5-Phospho-alpha-D-ribose 1-diphosphate (R01071, EC 2.4.2.17). Catalysed by ATP phosphoribosyltransferase: hisG (AV650_12820).
2) 1-(5-Phospho-D-ribosyl)-ATP => Phosphoribosyl-AMP. 1-(5-Phospho-D-ribosyl)-ATP + H2O <=> Phosphoribosyl-AMP + Diphosphate (R04035, EC 3.6.1.31). Catalysed by phosphoribosyl-AMP cyclohydrolase / phosphoribosyl-ATP pyrophosphohydrolase: AV650_12785.
3) Phosphoribosyl-AMP => 5-(5-Phospho-D-ribosylaminoformimino)-1-(5-phosphoribosyl)-imidazole-4-carboxamide. Phosphoribosyl-AMP + H2O <=> 5-(5-Phospho-D-ribosylaminoformimino)-1-(5-phosphoribosyl)-imidazole-4-carboxamide (R04037, EC 3.5.4.19). Catalysed by phosphoribosyl-AMP cyclohydrolase / phosphoribosyl-ATP pyrophosphohydrolase: AV650_12785.
4) 5-(5-Phospho-D-ribosylaminoformimino)-1-(5-phosphoribosyl)-imidazole-4-carboxamide <=> N-(5'-Phospho-D-1'-ribulosylformimino)-5-amino-1-(5''-phospho-D-ribosyl)-4-imidazolecarboxamide (R04640, EC 5.3.1.16). Catalysed by phosphoribosylformimino-5-aminoimidazole carboxamide ribotide isomerase: AV650_12795.
5) N-(5'-Phospho-D-1'-ribulosylformimino)-5-amino-1-(5''-phospho-D-ribosyl)-4-imidazolecarboxamide => D-erythro-1-(Imidazol-4-yl)glycerol 3-phosphate. N-(5'-Phospho-D-1'-ribulosylformimino)-5-amino-1-(5''-phospho-D-ribosyl)-4-imidazolecarboxamide + L-Glutamine <=> D-erythro-1-(Imidazol-4-yl)glycerol 3-phosphate + 1-(5'-Phosphoribosyl)-5-amino-4-imidazolecarboxamide + L-Glutamate (R04558, EC 4.3.2.10). Catalysed by imidazole glycerol-phosphate synthase subunit HisF: AV650_12790; imidazole glycerol-phosphate synthase subunit HisH: hisH (AV650_12800).
6) D-erythro-1-(Imidazol-4-yl)glycerol 3-phosphate => 3-(Imidazol-4-yl)-2-oxopropyl phosphate. D-erythro-1-(Imidazol-4-yl)glycerol 3-phosphate <=> 3-(Imidazol-4-yl)-2-oxopropyl phosphate + H2O (R03457, EC 4.2.1.19). Catalysed by imidazoleglycerol-phosphate dehydratase / histidinol-phosphatase: AV650_12805.
7) 3-(Imidazol-4-yl)-2-oxopropyl phosphate <=> L-Histidinol phosphate. L-Histidinol phosphate + 2-Oxoglutarate <=> 3-(Imidazol-4-yl)-2-oxopropyl phosphate + L-Glutamate (R03243, EC 2.6.1.9). Catalysed by histidinol-phosphate aminotransferase: AV650_12810.
8) L-Histidinol phosphate => L-Histidinol. L-Histidinol phosphate + H2O <=> L-Histidinol + Orthophosphate (R03013, EC 3.1.3.15). Catalysed by imidazoleglycerol-phosphate dehydratase / histidinol-phosphatase: AV650_12805.
9) L-Histidinol => L-Histidinal. L-Histidinol + NAD+ <=> L-Histidinal + NADH + H+ (R03012, EC 1.1.1.23). Catalysed by histidinol dehydrogenase: hisD (AV650_12815).
10) L-Histidinal => L-Histidine. L-Histidinal + H2O + NAD+ <=> L-Histidine + NADH + H+ (R01163, EC 1.1.1.23). Catalysed by histidinol dehydrogenase: hisD.

## Histidine degradation, histidine => N-formiminoglutamate => glutamate (module M00045, complete in this genome)
1) L-Histidine => Urocanate. L-Histidine <=> Urocanate + Ammonia (R01168, EC 4.3.1.3). Catalysed by histidine ammonia-lyase: AV650_07985.
2) Urocanate => 4-Imidazolone-5-propanoate. 4-Imidazolone-5-propanoate <=> Urocanate + H2O (R02914, EC 4.2.1.49). Catalysed by urocanate hydratase: AV650_07990.
3) 4-Imidazolone-5-propanoate => N-Formimino-L-glutamate. 4-Imidazolone-5-propanoate + H2O <=> N-Formimino-L-glutamate (R02288, EC 3.5.2.7). Catalysed by imidazolonepropionase: AV650_15030.
4) N-Formimino-L-glutamate => N-Formyl-L-glutamate. N-Formimino-L-glutamate + H2O <=> N-Formyl-L-glutamate + Ammonia (R02286, EC 3.5.3.13). Catalysed by formimidoylglutamate deiminase: AV650_15040.
5) N-Formyl-L-glutamate => L-Glutamate. N-Formyl-L-glutamate + H2O <=> Formate + L-Glutamate (R00525, EC 3.5.1.68). Catalysed by N-formylglutamate deformylase: AV650_15025.

## Modules complete in this genome
* Histidine biosynthesis, PRPP => histidine (M00026)
* Histidine degradation, histidine => N-formiminoglutamate => glutamate (M00045)
